One subsystem of Model Exported from COBRA Toolbox (emilpaulitz/PCM), a genome-scale metabolic model of Adiantum capillus-veneris: 16 reactions and 32 genes.

1. (S)-Malate:NADP+ oxidoreductase(oxaloacetate-decarboxylating), EC 1.1.1.40
   NADP+ + Malate => NADPH + CO2, carbon dioxide + Pyruvate  (chloroplast)
   Genes: LOC147428377

2. RuBisCO, EC 4.1.1.39
   H2O, water + CO2, carbon dioxide + Ribulose 1,5-bisphosphate => 2 H+, proton + 2 3-Phosphoglycerate + rubisco carboxylation/oxygenation constraint  (chloroplast)
   Genes: ((lcl_JABFUD020000001.1_prot_KAI5084060.1_279 or rbcL_GeneID:807346_ribulose) and At1g67090) or ((lcl_JABFUD020000001.1_prot_KAI5084060.1_279 or rbcL_GeneID:807346_ribulose) and At5g38410) or ((lcl_JABFUD020000001.1_prot_KAI5084060.1_279 or rbcL_GeneID:807346_ribulose) and At5g38420) or ((lcl_JABFUD020000001.1_prot_KAI5084060.1_279 or rbcL_GeneID:807346_ribulose) and At5g38430)

3. D-glyceraldehyde-3-phosphate:NAD+ oxidoreductase (phosphorylating), EC 1.2.1.12, 1.2.1.59
   NAD+ + Orthophosphate + Glyceraldehyde 3-phosphate <=> NADH + H+, proton + 3-Phospho-D-glyceroyl phosphate  (chloroplast)
   Genes: LOC147463389

4. D-glyceraldehyde-3-phosphate:NADP+ oxidoreductase (phosphorylating), EC 1.2.1.13, 1.2.1.59
   NADPH + H+, proton + 3-Phospho-D-glyceroyl phosphate => NADP+ + Orthophosphate + Glyceraldehyde 3-phosphate  (chloroplast)
   Genes: (lcl_JABFUD020000001.1_prot_KAI5083836.1_6 and (lcl_JABFUD020000008.1_prot_KAI5076162.1_247 or lcl_JABFUD020000008.1_prot_KAI5076852.1_248)) or ((lcl_JABFUD020000008.1_prot_KAI5076162.1_247 or lcl_JABFUD020000008.1_prot_KAI5076852.1_248) and lcl_JABFUD020000001.1_prot_KAI5083836.1_6)

5. D-glyceraldehyde-3-phosphate aldose-ketose-isomerase, EC 5.3.1.1
   Glyceraldehyde 3-phosphate <=> Dihydroxyacetone phosphate  (chloroplast)
   Genes: lcl_JABFUD020000005.1_prot_KAI5079475.1_298

6. D-fructose-1,6-bisphosphate D-glyceraldehyde-3-phosphate-lyase (glycerone-phosphate-forming), EC 4.1.2.13
   Fructose 1,6-bisphosphate <=> 4 H+, proton + Dihydroxyacetone phosphate + Glyceraldehyde 3-phosphate  (chloroplast)
   Genes: LOC147445511 or LOC147438209 or LOC147436027 or lcl_JABFUD020000012.1_prot_KAI5072190.1_247 or lcl_JABFUD020000018.1_prot_KAI5066161.1_570

7. D-Fructose 6-phosphate:D-glyceraldehyde-3-phosphate glycolaldehyde transferase, EC 2.2.1.1
   D-Fructose 6-phosphate + Glyceraldehyde 3-phosphate <=> 2 H+, proton + Xylulose 5-phosphate + Erythrose 4-phosphate  (chloroplast)
   Genes: LOC147460848 or LOC147431928 or LOC147428760 or lcl_JABFUD020000002.1_prot_KAI5082894.1_291

8. D-xylulose-5-phosphate:thiamin diphosphate glycolaldehydetransferase;, EC 2.2.1.1
   ThPP, Thiamine pyrophosphate + 2 H+, proton + Xylulose 5-phosphate <=> Glyceraldehyde 3-phosphate + alpha,beta-Dihydroxyethyl-TPP  (chloroplast)
   Genes: LOC147460848 or LOC147431928 or LOC147428760 or lcl_JABFUD020000002.1_prot_KAI5082894.1_291

9. D-sedoheptulose-7-phosphate:thiamin diphosphate glycolaldehydetransferase, EC 2.2.1.1
   ThPP, Thiamine pyrophosphate + 2 H+, proton + Sedoheptulose 7-phosphate <=> D-Ribose 5-phosphate + alpha,beta-Dihydroxyethyl-TPP  (chloroplast)
   Genes: LOC147460848 or LOC147431928 or LOC147428760 or lcl_JABFUD020000002.1_prot_KAI5082894.1_291

10. D-ribose-5-phosphate aldose-ketose-isomerase, EC 5.3.1.6
   D-Ribose 5-phosphate <=> Ribulose 5-phosphate  (chloroplast)
   Genes: LOC147459627 or EMB3119

11. Ru5P kinase, EC 2.7.1.19
   Adenosine 5-triphosphate + Ribulose 5-phosphate => Adenosine 5-diphosphate + H+, proton + Ribulose 1,5-bisphosphate  (chloroplast)
   Genes: LOC147435779 or lcl_JABFUD020000010.1_prot_KAI5074789.1_946 or lcl_JABFUD020000018.1_prot_KAI5066058.1_422

12. ATP:3-phospho-D-glycerate 1-phosphotransferase, EC 2.7.2.3
   Adenosine 5-triphosphate + 3-Phosphoglycerate <=> Adenosine 5-diphosphate + 3-Phospho-D-glyceroyl phosphate  (chloroplast)
   Genes: LOC147426550 or lcl_JABFUD020000024.1_prot_KAI5060236.1_498 or lcl_JABFUD020000025.1_prot_KAI5058986.1_79

13. sedoheptulose 1,7-bisphosphate D-glyceraldehyde-3-phosphate-lyase, EC 4.1.2.13
   Sedoheptulose 1,7-bisphosphate <=> Dihydroxyacetone phosphate + Erythrose 4-phosphate  (chloroplast)
   Genes: LOC147445511 or LOC147438209 or LOC147436027 or lcl_JABFUD020000012.1_prot_KAI5072190.1_247 or lcl_JABFUD020000018.1_prot_KAI5066161.1_570

14. L-Aspartate:2-oxoglutarate aminotransferase, EC 2.6.1.1
   alpha-Ketoglutarate, 2-Oxoglutarate + Aspartate <=> Glutamate + Oxaloacetate  (chloroplast)

15. D-Fructose-1,6-bisphosphate 1-phosphohydrolase, EC 3.1.3.11
   H2O, water + Fructose 1,6-bisphosphate => Orthophosphate + 2 H+, proton + D-Fructose 6-phosphate  (chloroplast)
   Genes: HCEF1 or lcl_JABFUD020000011.1_prot_KAI5073597.1_769

16. Sedoheptulose 1,7-bisphosphate 1-phosphohydrolase, EC 3.1.3.11, 3.1.3.37
   H2O, water + Sedoheptulose 1,7-bisphosphate => Orthophosphate + Sedoheptulose 7-phosphate  (chloroplast)
   Genes: HCEF1 or SBPASE

Genes: LOC147428377, HCEF1, lcl_JABFUD020000011.1_prot_KAI5073597.1_769, lcl_JABFUD020000005.1_prot_KAI5079475.1_298, LOC147459627, EMB3119, LOC147463389, lcl_JABFUD020000001.1_prot_KAI5083836.1_6, lcl_JABFUD020000008.1_prot_KAI5076162.1_247, lcl_JABFUD020000008.1_prot_KAI5076852.1_248, LOC147460848, LOC147431928, LOC147428760, lcl_JABFUD020000002.1_prot_KAI5082894.1_291, LOC147445511, LOC147438209, LOC147436027, lcl_JABFUD020000012.1_prot_KAI5072190.1_247, lcl_JABFUD020000018.1_prot_KAI5066161.1_570, LOC147426550, lcl_JABFUD020000024.1_prot_KAI5060236.1_498, lcl_JABFUD020000025.1_prot_KAI5058986.1_79, SBPASE, lcl_JABFUD020000001.1_prot_KAI5084060.1_279, rbcL_GeneID:807346_ribulose, At1g67090, At5g38410, At5g38420, At5g38430, LOC147435779, lcl_JABFUD020000010.1_prot_KAI5074789.1_946, lcl_JABFUD020000018.1_prot_KAI5066058.1_422

Subsystem: Calvin-Benson cycle